A KEGG organism pathway
Organism: Neisseria arctica (Prokaryotes > Bacteria > Betaproteobacteria > Neisseria)
Projected from a reference pathway through KEGG orthologs, so not all of it need apply to this organism.

## Reactions
  Cyclohexane-1-carboxylate => trans-4-Hydroxycyclohexanecarboxylate. Cyclohexane-1-carboxylate + 2 Reduced ferredoxin + Oxygen + 2 H+ <=> trans-4-Hydroxycyclohexanecarboxylate + 2 Oxidized ferredoxin + H2O (R13327, EC 1.14.15.40). Catalysed by ferredoxin, 2Fe-2S: fdx (LVJ86_05180).
  3-Oxoadipyl-CoA => Succinyl-CoA + Acetyl-CoA. Succinyl-CoA + Acetyl-CoA <=> CoA + 3-Oxoadipyl-CoA (R00829, EC 2.3.1.16). Catalysed by acetyl-CoA acyltransferase: LVJ86_01410.
  3-Hydroxypimeloyl-CoA => 3-Oxopimeloyl-CoA. 3-Hydroxypimeloyl-CoA + NAD+ <=> 3-Oxopimeloyl-CoA + NADH + H+ (R05305, EC 1.1.1.35). Catalysed by 3-hydroxyacyl-CoA dehydrogenase: LVJ86_01405.
  3-Oxopimeloyl-CoA => Glutaryl-CoA. 3-Oxopimeloyl-CoA + CoA <=> Glutaryl-CoA + Acetyl-CoA (R05586, EC 2.3.1.16). Catalysed by acetyl-CoA acyltransferase: LVJ86_01410.
  Acetoacetyl-CoA => Acetyl-CoA. 2 Acetyl-CoA <=> CoA + Acetoacetyl-CoA (R00238, EC 2.3.1.16, 2.3.1.9). Catalysed by acetyl-CoA C-acetyltransferase: LVJ86_04700; acetyl-CoA acyltransferase: LVJ86_01410.

The pathway described above: Benzoate degradation - Neisseria arctica
KEGG pathway naw00362
Class: Metabolism > Xenobiotics biodegradation and metabolism
